Acetyl-CoA biosynthesis in Actinacidiphila paucisporea

Class: Metabolic intermediate biosynthesis. Proteins placed by automatic annotation (unreviewed entries).

Sub-pathway: acetyl-CoA from acetate
Step 1 of 2: acetate kinase (EC 2.7.2.1). Genes: ackA (SAMN05216499_13717, A0A1M7QL16)
  acetate + ATP = acetyl phosphate + ADP [RHEA:11352]
Step 2 of 2: phosphate acetyltransferase (EC 2.3.1.8). Genes: SAMN05216499_13716 (A0A1M7QLC1)
  acetyl-CoA + phosphate = acetyl phosphate + CoA [RHEA:19521]
